Organism: Desulfoscipio geothermicus DSM 3669. Proteins placed by automatic annotation (unreviewed entries).

Other members. Genes: SAMN05660706_11729 (A0A1I6DTN6)

Pathway: trehalose biosynthesis (glycan biosynthesis) in Desulfoscipio geothermicus DSM 3669.
